Organism: Sparus aurata. Proteins placed by automatic annotation (unreviewed entries).

Other members. Genes: phkb (A0A671TP95), phka1a (A0A671VEX6), phka2 (A0A671Y3V1)

Pathway: glycogen metabolism (glycan biosynthesis) in Sparus aurata.
